Cellulose degradation in Rhodotorula taiwanensis

Class: Glycan metabolism. Proteins placed by automatic annotation (unreviewed entries).

Other members. Genes: BMF94_0889 (A0A2S5BHB0)
